Organism: Pseudarthrobacter equi. Proteins placed by automatic annotation (unreviewed entries).

Sub-pathway: L-threonine from L-aspartate
Step 1 of 5: aspartate kinase (EC 2.7.2.4). Genes: SAMN04489743_0954 (A0A1H1VCJ7)
  L-aspartate + ATP = 4-phospho-L-aspartate + ADP [RHEA:23776]
Step 2 of 5: aspartate-semialdehyde dehydrogenase (EC 1.2.1.11). Genes: SAMN04489743_3195 (A0A1H2AUA8)
  L-aspartate 4-semialdehyde + phosphate + NADP(+) = 4-phospho-L-aspartate + NADPH + H(+) [RHEA:24284]
Step 3 of 5: homoserine dehydrogenase (EC 1.1.1.3). Genes: SAMN04489743_2764 (A0A1H2A344)
  L-homoserine + NAD(+) = L-aspartate 4-semialdehyde + NADH + H(+) [RHEA:15757]
  L-homoserine + NADP(+) = L-aspartate 4-semialdehyde + NADPH + H(+) [RHEA:15761]
Step 4 of 5: homoserine kinase (EC 2.7.1.39). Genes: thrB (SAMN04489743_2762, A0A1H2A394)
  L-homoserine + ATP = O-phospho-L-homoserine + ADP + H(+) [RHEA:13985]
Step 5 of 5: threonine synthase (EC 4.2.3.1). Genes: SAMN04489743_2763 (A0A1H2A3B9)
  O-phospho-L-homoserine + H2O = L-threonine + phosphate [RHEA:10840]

Pathway: L-threonine biosynthesis (amino-acid biosynthesis) in Pseudarthrobacter equi.
